Organism: Durio zibethinus
Source: MapMan bin assignment (PLAZA 5.0)

Component (2):
Duzib147G0054 Duzib264G0782

Component Arp3 (3):
Duzib248G1142, Duzib251G0677, Duzib268G0638

Component ArpC1 (2):
Duzib147G0224, Duzib187G1062

Component ArpC2 (2):
Duzib151G0425, Duzib248G0661

Component ArpC3 (3):
Duzib187G1805, Duzib168G1377, Duzib150G0783

Component ArpC4 (2):
Duzib212G0541 Duzib268G0333

Component ArpC5 (1):
Duzib138G0976

MapMan bin: Cytoskeleton organisation > microfilament network > actin polymerisation > Arp2/3 actin polymerization initiation complex
Identifier: 20.2.2.1
Parent bin: Cytoskeleton organisation > microfilament network > actin polymerisation
Child terms with annotated genes: Cytoskeleton organisation > microfilament network > actin polymerisation > Arp2/3 actin polymerization initiation complex > component Arp2 (2); Cytoskeleton organisation > microfilament network > actin polymerisation > Arp2/3 actin polymerization initiation complex > component Arp3 (3); Cytoskeleton organisation > microfilament network > actin polymerisation > Arp2/3 actin polymerization initiation complex > component ArpC1 (2); Cytoskeleton organisation > microfilament network > actin polymerisation > Arp2/3 actin polymerization initiation complex > component ArpC2 (2); Cytoskeleton organisation > microfilament network > actin polymerisation > Arp2/3 actin polymerization initiation complex > component ArpC3 (3); Cytoskeleton organisation > microfilament network > actin polymerisation > Arp2/3 actin polymerization initiation complex > component ArpC4 (2); Cytoskeleton organisation > microfilament network > actin polymerisation > Arp2/3 actin polymerization initiation complex > component ArpC5 (1)
